Secondary metabolism

Organism: Saccharum spontaneum
Source: Plant Reactome R-SSP-2744344; GO: secondary metabolite biosynthetic process (GO:0044550)

Inferred computationally, by protein orthology, from the curated rice pathway; names of forms and residue numbers follow that pathway's proteins.

Part of: Metabolism and regulation
Child pathways:
- 13-LOX and 13-HPL pathway
- Carotenoid biosynthesis
- Coumarin biosynthesis (via 2-coumarate)
- Divinyl ether biosynthesis II (13-LOX)
- Ent-kaurene biosynthesis
- Flavonoid biosynthesis
- Galactosylcyclitol biosynthesis
- Geranylgeranyldiphosphate biosynthesis II (plastidic)
- Hydroxycinnamic acid serotonin amides biosynthesis
- Kievitone biosynthesis
- Lactucaxanthin biosynthesis
- Leucodelphinidin biosynthesis
- Leucopelargonidin and leucocyanidin biosynthesis
- Linear furanocoumarin biosynthesis
- Lycopene catabolism
- Maackiain biosynthesis
- Medicarpin biosynthesis
- Mevalonate pathway
- Momilactone biosynthesis
- Monoterpene biosynthesis
- Myo-inositol biosynthesis
- Oleoresin monoterpene volatiles biosynthesis
- Oryzalide A biosynthesis
- Phaseic acid biosynthesis
- Phenylpropanoid biosynthesis, initial reactions
- Phenylpropanoid biosynthesis
- Phytic acid biosynthesis
- Phytocassane biosynthesis
- Phytyl-PP biosynthesis
- Pinobanksin biosynthesis
- Polyisoprenoid biosynthesis
- Resveratrol biosynthesis
- Salicylate biosynthesis
- Secologanin and strictosidine biosynthesis
- Sterol biosynthesis
- Suberin biosynthesis
- Tricin biosynthesis
- UDP-N-acetylgalactosamine biosynthesis
- Wighteone and luteone biosynthesis

Genes (sub-pathways included) (261): Sspon.01G0001090-1A, Sspon.01G0001090-1T, Sspon.01G0001090-2B, Sspon.01G0001090-3C, Sspon.01G0001090-4D, Sspon.01G0002050-1A, Sspon.01G0002050-2B, Sspon.01G0002050-3C, Sspon.01G0002050-4D, Sspon.01G0002380-1A, Sspon.01G0002380-3C, Sspon.01G0002380-4D, Sspon.01G0004390-1A, Sspon.01G0004390-1P, Sspon.01G0004390-2B, Sspon.01G0004390-4D, Sspon.01G0004900-1A, Sspon.01G0004900-2B, Sspon.01G0004900-3D, Sspon.01G0005150-1A, Sspon.01G0005150-1P, Sspon.01G0005150-3D, Sspon.01G0009540-2D, Sspon.01G0010360-1A, Sspon.01G0010360-3C, Sspon.01G0015220-3D, Sspon.01G0015380-1A, Sspon.01G0015680-1A, Sspon.01G0015680-2B, Sspon.01G0015680-3C, Sspon.01G0015680-4D, Sspon.01G0017910-2B, Sspon.01G0017910-3D, Sspon.01G0018650-1A, Sspon.01G0018650-1T, Sspon.01G0018650-3C, Sspon.01G0018650-4D, Sspon.01G0021250-1A, Sspon.01G0021250-1P, Sspon.01G0021250-2C, Sspon.01G0022540-2D, Sspon.01G0022550-1A, Sspon.01G0022570-1A, Sspon.01G0022670-1A, Sspon.01G0022670-2B, Sspon.01G0022670-3C, Sspon.01G0022670-4D, Sspon.01G0025920-4D, Sspon.01G0025930-1A, Sspon.01G0025930-2B, Sspon.01G0027670-1A, Sspon.01G0027670-4D, Sspon.01G0030500-1P, Sspon.01G0031250-1A, Sspon.01G0031250-1T, Sspon.01G0031250-3C, Sspon.01G0034990-2C, Sspon.01G0036540-2C, Sspon.01G0036540-3D, Sspon.01G0037460-1B, Sspon.01G0037460-2D, Sspon.01G0040380-3D, Sspon.01G0041040-1B, Sspon.01G0041040-1T, Sspon.01G0041040-2C, Sspon.01G0044500-1B, Sspon.01G0044500-2P, Sspon.01G0049240-1B, Sspon.01G0049240-2D, Sspon.02G0003530-1A, Sspon.02G0003540-2C, Sspon.02G0003550-1A, Sspon.02G0006000-1A, Sspon.02G0006000-2C, Sspon.02G0006000-3D, Sspon.02G0009860-3C, Sspon.02G0009860-4D, Sspon.02G0009980-1A, Sspon.02G0009980-4D, Sspon.02G0010080-2D, Sspon.02G0010260-1P, Sspon.02G0010260-2B, Sspon.02G0011420-2B, Sspon.02G0011420-3C, Sspon.02G0013240-1A, Sspon.02G0013240-3C, Sspon.02G0013240-4D, Sspon.02G0013520-2B, Sspon.02G0013520-3D, Sspon.02G0016010-1A, Sspon.02G0018900-3C, Sspon.02G0018900-4D, Sspon.02G0019300-3C, Sspon.02G0021470-1A, Sspon.02G0021470-3D, Sspon.02G0021480-1A, Sspon.02G0021480-2C, Sspon.02G0022480-3C, Sspon.02G0022480-4D, Sspon.02G0031370-1A, Sspon.02G0031370-2B, Sspon.02G0031370-3D, Sspon.02G0031790-1P, Sspon.02G0031790-2B, Sspon.02G0031790-3D, Sspon.02G0032500-1A, Sspon.02G0032500-3C, Sspon.02G0032500-4D, Sspon.02G0037120-2C, Sspon.02G0059140-1D, Sspon.03G0002590-1A, Sspon.03G0004210-2P, Sspon.03G0004210-3P, Sspon.03G0004210-4P, Sspon.03G0005540-3D, Sspon.03G0007700-1A, Sspon.03G0008130-1A, Sspon.03G0008130-1P, Sspon.03G0008130-3D, Sspon.03G0017480-1A, Sspon.03G0017480-2D, Sspon.03G0018170-1P, Sspon.03G0018170-1T, Sspon.03G0018170-2B, Sspon.03G0018170-3C, Sspon.03G0018170-3T, Sspon.03G0018310-2B, Sspon.03G0018310-3C, Sspon.03G0018310-3T, Sspon.03G0018620-4D, Sspon.03G0018740-2C, Sspon.03G0031380-1P, Sspon.03G0031380-2P, Sspon.03G0032140-1B, Sspon.03G0032140-2C, Sspon.03G0041150-1C, Sspon.04G0003530-1A, Sspon.04G0003530-2C, Sspon.04G0003530-2P, Sspon.04G0003530-3D, Sspon.04G0004810-1A, Sspon.04G0004810-2C, Sspon.04G0005430-1P, Sspon.04G0005430-2C, Sspon.04G0005430-3D, Sspon.04G0008040-10P, Sspon.04G0008040-11P, Sspon.04G0008040-1P, Sspon.04G0008040-1T, Sspon.04G0008040-4P, Sspon.04G0008040-5P, Sspon.04G0008040-6P, Sspon.04G0008040-8P, Sspon.04G0008060-1A, Sspon.04G0008060-2B, Sspon.04G0008380-1A, Sspon.04G0008450-2B, Sspon.04G0008450-3D, Sspon.04G0009150-1T, Sspon.04G0009150-2P, Sspon.04G0009150-3D, Sspon.04G0009150-5P, Sspon.04G0009150-7P, Sspon.04G0009150-8P, Sspon.04G0009150-9P, Sspon.04G0010130-2B, Sspon.04G0010130-4D, Sspon.04G0014260-1A, Sspon.04G0016410-1A, Sspon.04G0016410-2B, Sspon.04G0019150-1A, Sspon.04G0019150-2D, Sspon.04G0019180-1A, Sspon.04G0019180-1P, Sspon.04G0019180-2C, Sspon.04G0020400-2B, Sspon.04G0020400-3C, Sspon.04G0020400-4D, Sspon.04G0023370-2C, Sspon.04G0026120-2D, Sspon.04G0030640-1C, Sspon.04G0035160-1D, Sspon.04G0036270-1D, Sspon.05G0001730-1A, Sspon.05G0001730-2B, Sspon.05G0001730-3D, Sspon.05G0002480-1P, Sspon.05G0002480-2C, Sspon.05G0007010-1A, Sspon.05G0007010-2B, Sspon.05G0007010-4D, Sspon.05G0010510-1A, Sspon.05G0010510-2B, Sspon.05G0010510-3C, Sspon.05G0010510-4D, Sspon.05G0013040-1A, Sspon.05G0013040-2C, Sspon.05G0016840-2T, Sspon.05G0019920-1A, Sspon.05G0019930-1A, Sspon.05G0019950-1A, Sspon.05G0019950-2P, Sspon.05G0019950-3D, Sspon.05G0020610-1A, Sspon.05G0020610-3C, Sspon.05G0025550-1B, Sspon.05G0025550-1T, Sspon.05G0025550-2C, Sspon.05G0028010-2C, Sspon.05G0028010-3D, Sspon.05G0029360-1B, Sspon.06G0001670-1A, Sspon.06G0001670-3D, Sspon.06G0005620-1A, Sspon.06G0008380-1A, Sspon.06G0008380-2B, Sspon.06G0010290-2P, Sspon.06G0010290-3C, Sspon.06G0010290-3P, Sspon.06G0010980-2B, Sspon.06G0010980-3C, Sspon.06G0011670-1A, Sspon.06G0011670-2B, Sspon.06G0012000-1A, Sspon.06G0012000-3C, Sspon.06G0014830-1P, Sspon.06G0014830-1T, Sspon.06G0014830-2B, Sspon.06G0015220-1A, Sspon.06G0015220-1P, Sspon.06G0015220-2P, Sspon.06G0015220-3D, Sspon.06G0015220-3P, Sspon.06G0015220-4P, Sspon.06G0015230-1A, Sspon.06G0015790-2C, Sspon.06G0015820-1A, Sspon.06G0021200-1B, Sspon.06G0021200-2C, Sspon.06G0025230-2D, Sspon.06G0030640-1P, Sspon.06G0032300-1C, Sspon.06G0034530-1D, Sspon.07G0001290-1A, Sspon.07G0001360-1A, Sspon.07G0007940-1A, Sspon.07G0007940-2B, Sspon.07G0019980-1P, Sspon.07G0019980-2B, Sspon.07G0019980-3C, Sspon.07G0030070-1C, Sspon.07G0030410-1C, Sspon.07G0030410-2D, Sspon.07G0034300-2D, Sspon.08G0000480-1A, Sspon.08G0000480-4D, Sspon.08G0013340-1A, Sspon.08G0013340-2D, Sspon.08G0017020-1A, Sspon.08G0017020-2D, Sspon.08G0023170-2D